# Protein modification > phosphorylation > TKL protein kinase superfamily > protein kinase (LRR-IV)

Organism: Trifolium pratense
Source: MapMan bin assignment (PLAZA 5.0)

Genes assigned to this bin (4):
- TPR.G19685
- TPR.G16609
- TPR.G39108
- TPR.G20134

Identifier: 18.4.1.4
Parent bin: Protein modification > phosphorylation > TKL protein kinase superfamily
